Organism: Sphingobacterium puteale. Proteins placed by automatic annotation (unreviewed entries).

Sub-pathway: (S)-dihydroorotate from bicarbonate
Step 1 of 3: carbamoyl-phosphate synthase (glutamine-hydrolyzing) (EC 6.3.5.5); glutaminase (EC 3.5.1.2). Genes: carA (D7322_03350, A0A420W3C3)
  hydrogencarbonate + L-glutamine + 2 ATP + H2O = carbamoyl phosphate + L-glutamate + 2 ADP + phosphate + 2 H(+) [RHEA:18633]
  L-glutamine + H2O = L-glutamate + NH4(+) [RHEA:15889]
Step 2 of 3: aspartate carbamoyltransferase (EC 2.1.3.2). Genes: pyrB (D7322_00155, A0A420W3K4)
  carbamoyl phosphate + L-aspartate = N-carbamoyl-L-aspartate + phosphate + H(+) [RHEA:20013]

Sub-pathway: orotate from (S)-dihydroorotate (quinone route)
Step 1 of 1: dihydroorotate dehydrogenase (quinone) (EC 1.3.5.2). Genes: pyrD (D7322_05685, A0A420W2U4)
  (S)-dihydroorotate + a quinone = orotate + a quinol [RHEA:30187]

Sub-pathway: UMP from orotate
Step 1 of 2: orotate phosphoribosyltransferase (EC 2.4.2.10). Genes: pyrE (D7322_03530, A0A420W3E2)
  orotidine 5'-phosphate + diphosphate = orotate + 5-phospho-alpha-D-ribose 1-diphosphate [RHEA:10380]
Step 2 of 2: orotidine-5'-phosphate decarboxylase (EC 4.1.1.23). Genes: pyrF (D7322_05315, A0A420W2S2)
  orotidine 5'-phosphate + H(+) = UMP + CO2 [RHEA:11596]

Pathway: UMP biosynthesis via de novo pathway (pyrimidine metabolism) in Sphingobacterium puteale.
